# Os12g0576600
Organism: Oryza sativa Japonica Group

Receptors in cell-cell communication lists:
1. BRL2 (Brassinosteroid LRR receptor kinase BRL2): listed by PlantPhoneDB; from orthologs
2. Q0IZA4: listed by PlantPhoneDB; from orthologs